One subsystem of EMBL GEMs Burkholderia gladioli ATCC 10248, a genome-scale metabolic model of Burkholderia gladioli ATCC 10248: 3 reactions and 5 genes.
The model file names no subsystems; reactions are grouped by the subsystem or pathway that their identifiers have in BiGG, VMH, KEGG or MetaCyc, so a group may be only a fragment of its pathway.

reaction | equation | compartment | EC | gene rule | PMID
HPA permease | H+ [periplasm] + 3 Hydroxyphenylacetic acid [periplasm] -> H+ [cytosol] + 3 Hydroxyphenylacetic acid [cytosol] | several | - | WP_017920073.1 or WP_036054256.1 or WP_036054817.1 or WP_036055364.1 | -
HPA monooxygenase | H+ + NADH + O2 + 3 Hydroxyphenylacetic acid -> H2O + NAD+ + 3-4-Dihydroxyphenylacetate | cytosol | 1.14.14.9 | - | -
Phenylacetic acid transport via outer membrane porin | Phenylacetic acid [extracellular space] <-> Phenylacetic acid [periplasm] | several | - | JKG63_RS00690 | -

Genes: WP_017920073.1, WP_036054256.1, WP_036054817.1, WP_036055364.1, JKG63_RS00690

Subsystem: Aromatic Acid Breakdown